Galactose metabolism in Vagococcus acidifermentans

Class: Carbohydrate metabolism. Proteins placed by automatic annotation (unreviewed entries).

Member: galactokinase (EC 2.7.1.6). Genes: galK (CBF27_04755, A0A430AXQ4)
  alpha-D-galactose + ATP = alpha-D-galactose 1-phosphate + ADP + H(+) [RHEA:13553]
Member: UDP-glucose--hexose-1-phosphate uridylyltransferase (EC 2.7.7.12). Genes: galT (CBF27_04765, A0A430AXR9)
  alpha-D-galactose 1-phosphate + UDP-alpha-D-glucose = alpha-D-glucose 1-phosphate + UDP-alpha-D-galactose [RHEA:13989]
Member: UDP-glucose 4-epimerase (EC 5.1.3.2). Genes: CBF27_04760 (A0A430AXR1)
  UDP-alpha-D-glucose = UDP-alpha-D-galactose [RHEA:22168]
